One subsystem of EMBL GEMs Blastochloris viridis ATCC 19567, a genome-scale metabolic model of Blastochloris viridis ATCC 19567: 55 reactions and 32 genes.
The model file names no subsystems; reactions are grouped by the subsystem or pathway that their identifiers have in BiGG, VMH, KEGG or MetaCyc, so a group may be only a fragment of its pathway.

1. Adenylate kinase, EC 2.7.4.3
   AMP + ATP ⇌ 2 ADP  (cytosol)
   Genes: WP_055037014.1

2. Adentylate kinase (GTP), EC 2.7.4.4
   AMP + GTP ⇌ ADP + GDP  (cytosol)
   Genes: WP_055037014.1

3. Adenylate cyclase, EC 4.6.1.1
   ATP → CAMP + Diphosphate  (cytosol)

4. 3',5'-cyclic-nucleotide phosphodiesterase, EC 3.1.4.53
   CAMP + H2O → AMP + H+  (cytosol)
   Genes: WP_055037036.1 or WP_082416657.1

5. Adenosine kinase, EC 2.7.1.74
   Adenosine + ATP → ADP + AMP + H+  (cytosol)
   Genes: WP_055036059.1 or WP_055037014.1

6. Adenine phosphoribosyltransferase, EC 2.4.2.8
   Adenine + 5-Phospho-alpha-D-ribose 1-diphosphate → AMP + Diphosphate  (cytosol)
   Genes: WP_055036024.1

7. ATP amine hydrolysis (spontaneous), EC 3.5.4.18
   ATP + H+ + H2O → ITP + Ammonium  (cytosol)
   Genes: none (spontaneous)

8. Adentylate kinase (ITP)
   AMP + ITP ⇌ ADP + IDP  (cytosol)
   Genes: WP_055037014.1

9. Nucleoside-triphosphatase (ITP), EC 3.6.1.5
   H2O + ITP → H+ + IDP + Phosphate  (cytosol)

10. Nucleoside triphosphate pyrophosphorylase (itp), EC 3.6.1.8
   H2O + ITP → H+ + IMP + Diphosphate  (cytosol)
   Genes: WP_055038262.1

11. Cytidylate kinase (CMP), EC 2.7.4.25
   ATP + CMP ⇌ ADP + CDP  (cytosol)
   Genes: WP_055038152.1

12. Nucleoside-diphosphate kinase (ATP:CDP), EC 2.7.4.6
   ATP + CDP ⇌ ADP + CTP  (cytosol)
   Genes: WP_055036737.1

13. Nucleoside triphosphate pyrophosphorylase (ctp), EC 3.6.1.8
   CTP + H2O → CMP + H+ + Diphosphate  (cytosol)
   Genes: WP_055037208.1 or WP_055037475.1

14. Ribonucleoside triphosphate reductase  CTP, EC 1.17.4.2
   CTP + Reduced thioredoxin → DCTP + H2O + Oxidized thioredoxin  (cytosol)
   Genes: WP_055037578.1

15. Nucleoside-diphosphate kinase (ATP:dCDP), EC 2.7.4.6
   ATP + DCDP ⇌ ADP + DCTP  (cytosol)
   Genes: WP_055036737.1

16. Nucleoside triphosphate pyrophosphorylase (dctp), EC 3.6.1.65
   DCTP + H2O → DCMP + H+ + Diphosphate  (cytosol)
   Genes: WP_055037208.1 or WP_055037475.1

17. Cytidylate kinase (dCMP), EC 2.7.4.25
   ATP + DCMP ⇌ ADP + DCDP  (cytosol)
   Genes: WP_055038152.1

18. Ribonucleoside-diphosphate reductase (CDP), EC 1.17.4.1
   CDP + Reduced thioredoxin → DCDP + H2O + Oxidized thioredoxin  (cytosol)
   Genes: WP_055036763.1 or WP_055038452.1

19. Diguanylate cyclase
   2 GTP → 2 Diphosphate + Cyclic diguanosine monophosphate  (cytosol)
   Genes: WP_055036302.1 or WP_055037175.1 or WP_055037592.1 or WP_055038861.1 or WP_082416561.1 or WP_082417015.1 or WP_082417033.1 or WP_082417138.1 or WP_082417244.1

20. GTP amine hydrolysis (spontaneous)
   GTP + H+ + H2O → Ammonium + XTP  (cytosol)
   Genes: none (spontaneous)

21. Nucleoside triphosphate pyrophosphorylase (xtp), EC 3.6.1.66
   H2O + XTP → H+ + Diphosphate + Xanthosine 5'-phosphate  (cytosol)
   Genes: WP_055038262.1

22. Guanine phosphoribosyltransferase, EC 2.4.2.8
   Guanine + 5-Phospho-alpha-D-ribose 1-diphosphate → GMP + Diphosphate  (cytosol)
   Genes: WP_055036024.1

23. Guanylate kinase (GMP:ATP), EC 2.7.4.8
   ATP + GMP ⇌ ADP + GDP  (cytosol)
   Genes: WP_055036426.1

24. Hypoxanthine dehydrogenase, EC 1.17.1.4
   H2O + Hypoxanthine + Nicotinamide adenine dinucleotide → H+ + Nicotinamide adenine dinucleotide - reduced + Xanthine  (cytosol)
   Genes: WP_055037678.1

25. Xanthine dehydrogenase, EC 1.17.1.4
   H2O + Nicotinamide adenine dinucleotide + Xanthine → H+ + Nicotinamide adenine dinucleotide - reduced + Urate  (cytosol)
   Genes: WP_055037678.1

26. Xanthine phosphoribosyltransferase, EC 2.4.2.8
   5-Phospho-alpha-D-ribose 1-diphosphate + Xanthine → Diphosphate + Xanthosine 5'-phosphate  (cytosol)
   Genes: WP_055036024.1

27. Hypoxanthine phosphoribosyltransferase (Hypoxanthine), EC 2.4.2.8
   Hypoxanthine + 5-Phospho-alpha-D-ribose 1-diphosphate → IMP + Diphosphate  (cytosol)
   Genes: WP_055036024.1

28. Linear diguanylate phosphodiesterase
   H2O + 5-Phosphoguanylyl(3->5)guanosine → 2 GMP + H+  (cytosol)

29. Nucleoside-diphosphate kinase (ATP:GDP), EC 2.7.4.6
   ATP + GDP ⇌ ADP + GTP  (cytosol)
   Genes: WP_055036737.1

30. Nucleoside-diphosphate kinase (ATP:UDP), EC 2.7.4.6
   ATP + UDP ⇌ ADP + UTP  (cytosol)
   Genes: WP_055036737.1

31. Nucleoside triphosphate pyrophosphorylase (utp), EC 3.6.1.8
   H2O + UTP → H+ + Diphosphate + UMP  (cytosol)
   Genes: WP_055037208.1

32. UMP kinase, EC 2.7.4.4
   ATP + UMP ⇌ ADP + UDP  (cytosol)
   Genes: WP_055038152.1 or WP_055038857.1

33. Ribonucleoside triphosphate reductase  UTP, EC 1.17.4.2
   Reduced thioredoxin + UTP → DUTP + H2O + Oxidized thioredoxin  (cytosol)
   Genes: WP_055037578.1

34. DUTP diphosphatase, EC 3.6.1.23
   DUTP + H2O → DUMP + H+ + Diphosphate  (cytosol)
   Genes: WP_055038446.1

35. Thymidylate synthase, EC 2.1.1.45
   DUMP + 5,10-Methylenetetrahydrofolate → 7,8-Dihydrofolate + DTMP  (cytosol)
   Genes: WP_055038342.1

36. DTMP kinase, EC 2.7.4.9
   ATP + DTMP ⇌ ADP + DTDP  (cytosol)
   Genes: WP_082416841.1

37. Nucleoside-diphosphate kinase (ATP:dTDP), EC 2.7.4.6
   ATP + DTDP ⇌ ADP + DTTP  (cytosol)
   Genes: WP_055036737.1

38. Nucleoside triphosphate pyrophosphorylase (dttp), EC 3.6.1.19
   DTTP + H2O → DTMP + H+ + Diphosphate  (cytosol)
   Genes: WP_055037208.1

39. Uridylate kinase (dUMP), EC 2.7.4.9
   ATP + DUMP ⇌ ADP + DUDP  (cytosol)
   Genes: WP_055038857.1

40. Nucleoside-diphosphate kinase (ATP:dUDP), EC 2.7.4.6
   ATP + DUDP ⇌ ADP + DUTP  (cytosol)
   Genes: WP_055036737.1

41. Nicotinate-nucleotide adenylyltransferase, EC 2.7.7.18
   ATP + H+ + Nicotinate D-ribonucleotide ⇌ Deamino-NAD+ + Diphosphate  (cytosol)
   Genes: WP_082416500.1

42. Nucleoside triphosphate pyrophosphorylase (gtp), EC 3.6.1.8
   GTP + H2O → GMP + H+ + Diphosphate  (cytosol)
   Genes: WP_055037208.1 or WP_055038597.1

43. Nucleoside triphosphate pyrophosphorylase (atp), EC 3.6.1.8
   ATP + H2O → AMP + H+ + Diphosphate  (cytosol)
   Genes: WP_055037208.1

44. Ribonucleoside-diphosphate reductase (ADP), EC 1.17.4.1
   ADP + Reduced thioredoxin → DADP + H2O + Oxidized thioredoxin  (cytosol)
   Genes: WP_055036763.1 or WP_055038452.1

45. Deoxyadenylate kinase, EC 2.7.4.3
   ATP + DAMP ⇌ ADP + DADP  (cytosol)
   Genes: WP_055037014.1 or WP_055038865.1

46. Nucleoside-diphosphate kinase (ATP:dADP), EC 2.7.4.6
   ATP + DADP ⇌ ADP + DATP  (cytosol)
   Genes: WP_055036737.1

47. Nucleoside triphosphate pyrophosphorylase (datp), EC 3.6.1.19
   DATP + H2O → DAMP + H+ + Diphosphate  (cytosol)
   Genes: WP_055037208.1

48. Ribonucleoside-diphosphate reductase (GDP), EC 1.17.4.1
   GDP + Reduced thioredoxin → DGDP + H2O + Oxidized thioredoxin  (cytosol)
   Genes: WP_055036763.1 or WP_055038452.1

49. Deoxyguanylate kinase (dGMP:ATP), EC 2.7.4.8
   ATP + DGMP ⇌ ADP + DGDP  (cytosol)
   Genes: WP_055036426.1

50. Nucleoside-diphosphate kinase (ATP:dGDP), EC 2.7.4.6
   ATP + DGDP ⇌ ADP + DGTP  (cytosol)
   Genes: WP_055036737.1

51. Nucleoside triphosphate pyrophosphorylase (dgtp), EC 3.6.1.19
   DGTP + H2O → DGMP + H+ + Diphosphate  (cytosol)
   Genes: WP_055037208.1 or WP_055038597.1

52. Nucleoside triphosphate tripolyhydrolase, EC 3.1.5.1
   DGTP + H2O → Deoxyguanosine + Inorganic triphosphate  (cytosol)
   Genes: WP_055037133.1

53. Ribonucleoside-diphosphate reductase (UDP), EC 1.17.4.1
   Reduced thioredoxin + UDP → DUDP + H2O + Oxidized thioredoxin  (cytosol)
   Genes: WP_055036763.1 or WP_055038452.1

54. Ribonucleoside triphosphate reductase  ATP, EC 1.17.4.2
   ATP + Reduced thioredoxin → DATP + H2O + Oxidized thioredoxin  (cytosol)
   Genes: WP_055037578.1

55. Ribonucleoside triphosphate reductase  GTP, EC 1.17.4.2
   GTP + Reduced thioredoxin → DGTP + H2O + Oxidized thioredoxin  (cytosol)
   Genes: WP_055037578.1

Genes: WP_055037014.1, WP_055036059.1, WP_055036024.1, WP_055038152.1, WP_055038865.1, WP_055036426.1, WP_055036302.1, WP_055037175.1, WP_055037592.1, WP_055038861.1, WP_082416561.1, WP_082417015.1, WP_082417033.1, WP_082417138.1, WP_082417244.1, WP_082416841.1, WP_055038446.1, WP_055037678.1, WP_055036737.1, WP_082416500.1, WP_055037208.1, WP_055038597.1, WP_055038262.1, WP_055037475.1, WP_055037133.1, WP_055037036.1, WP_082416657.1, WP_055036763.1, WP_055038452.1, WP_055037578.1, WP_055038342.1, WP_055038857.1

Subsystem: Nucleotide Salvage Pathway